A KEGG organism pathway
Organism: Streptomyces alboflavus (Prokaryotes > Bacteria > Actinomycetota > Streptomyces)
Genes are placed on KEGG's reference pathway by orthology. The organism may not use every step.

Reaction sequence 1
Step 1: Phosphoenolpyruvate + CO2 => Oxaloacetate. Orthophosphate + Oxaloacetate <=> H2O + Phosphoenolpyruvate + CO2 (R00345, EC 4.1.1.31). Catalysed by phosphoenolpyruvate carboxylase: ppc (SMD44_03484).
Step 2: Oxaloacetate => (S)-Malate. (S)-Malate + NAD+ <=> Oxaloacetate + NADH + H+ (R00342, EC 1.1.1.37). Catalysed by malate dehydrogenase: mdh (SMD44_05349).

Reaction sequence 2 (genes listed for only part of it)
Step 1: CO2 + D-Ribulose 1,5-bisphosphate => 3-Phospho-D-glycerate. Reaction R00024. No gene is listed for this step.
Step 2: 3-Phospho-D-glycerate => 3-Phospho-D-glyceroyl phosphate. ATP + 3-Phospho-D-glycerate <=> ADP + 3-Phospho-D-glyceroyl phosphate (R01512, EC 2.7.2.3). Catalysed by phosphoglycerate kinase: SMD44_02100.
Step 3: 3-Phospho-D-glyceroyl phosphate => D-Glyceraldehyde 3-phosphate. D-Glyceraldehyde 3-phosphate + Orthophosphate + NAD+ <=> 3-Phospho-D-glyceroyl phosphate + NADH + H+ (R01061, EC 1.2.1.12). Catalysed by glyceraldehyde 3-phosphate dehydrogenase (phosphorylating): SMD44_02101, SMD44_07883, SMD44_08134.
Step 4: D-Glyceraldehyde 3-phosphate <=> Glycerone phosphate (R01015, EC 5.3.1.1). Catalysed by triosephosphate isomerase (TIM): SMD44_02099.
Step 5: D-Glyceraldehyde 3-phosphate + Glycerone phosphate => D-Fructose 1,6-bisphosphate. D-Fructose 1,6-bisphosphate <=> Glycerone phosphate + D-Glyceraldehyde 3-phosphate (R01068, EC 4.1.2.13). Catalysed by fructose-bisphosphate aldolase, class II: SMD44_04634.
Step 6: D-Fructose 1,6-bisphosphate => D-Fructose 6-phosphate. D-Fructose 1,6-bisphosphate + H2O <=> D-Fructose 6-phosphate + Orthophosphate (R00762, EC 3.1.3.11). Catalysed by fructose-1,6-bisphosphatase II: glpX (SMD44_05637).
Step 7: D-Fructose 6-phosphate + D-Glyceraldehyde 3-phosphate <=> D-Erythrose 4-phosphate + D-Xylulose 5-phosphate (R01067, EC 2.2.1.1). Catalysed by transketolase: SMD44_02089, SMD44_07426.
Step 8: D-Erythrose 4-phosphate + Glycerone phosphate => Sedoheptulose 1,7-bisphosphate. Sedoheptulose 1,7-bisphosphate <=> Glycerone phosphate + D-Erythrose 4-phosphate (R01829, EC 4.1.2.13). Catalysed by fructose-bisphosphate aldolase, class II: SMD44_04634.
Step 9: From the product of step 7: D-Erythrose 4-phosphate + D-Fructose 6-phosphate => Sedoheptulose 7-phosphate + D-Glyceraldehyde 3-phosphate. Sedoheptulose 7-phosphate + D-Glyceraldehyde 3-phosphate <=> D-Erythrose 4-phosphate + D-Fructose 6-phosphate (R08575, EC 2.2.1.2). Catalysed by transaldolase: SMD44_02090.
Step 10: From the product of step 8: Sedoheptulose 1,7-bisphosphate => Sedoheptulose 7-phosphate. Reaction R01845. No gene is listed for this step.
Step 11: Sedoheptulose 7-phosphate + D-Glyceraldehyde 3-phosphate <=> D-Ribose 5-phosphate + D-Xylulose 5-phosphate (R01641, EC 2.2.1.1). Catalysed by transketolase: SMD44_02089, SMD44_07426.
Step 12: D-Ribose 5-phosphate <=> D-Ribulose 5-phosphate (R01056, EC 5.3.1.6). Catalysed by ribose 5-phosphate isomerase B: rpiB (SMD44_02925).
Step 13: From the product of step 11: D-Xylulose 5-phosphate => D-Ribulose 5-phosphate. D-Ribulose 5-phosphate <=> D-Xylulose 5-phosphate (R01529, EC 5.1.3.1). Catalysed by ribulose-phosphate 3-epimerase: rpe (SMD44_01501).
Step 14: D-Ribulose 5-phosphate => D-Ribulose 1,5-bisphosphate. Reaction R01523. No gene is listed for this step.

Further reactions
  Pyruvate => Phosphoenolpyruvate. ATP + Pyruvate + Orthophosphate <=> AMP + Phosphoenolpyruvate + Diphosphate (R00206, EC 2.7.9.1). Catalysed by pyruvate, orthophosphate dikinase: ppdK (SMD44_02772), SMD44_08163, SMD44_08164.

The pathway described above: Carbon fixation in photosynthetic organisms - Streptomyces alboflavus
KEGG pathway salf00710
Class: Metabolism > Energy metabolism

Modules complete in this genome
  CAM (Crassulacean acid metabolism), dark (M00168)
